# Phytohormones > cytokinin > conjugation and degradation > cytokinin dehydrogenase

Organism: Arabidopsis thaliana
Source: MapMan bin assignment (Mercator4 X4, Ensembl Plants 39)

Genes assigned to this bin (7):
- CKX1 (cytokinin oxidase/dehydrogenase 1)
- CKX2 (cytokinin oxidase 2)
- CKX3 (cytokinin oxidase 3)
- CKX4 (cytokinin oxidase 4)
- CKX5 (cytokinin oxidase 5)
- CKX6 (cytokinin oxidase/dehydrogenase 6)
- CKX7 (cytokinin oxidase 7)

Identifier: 11.4.3.2
Parent bin: Phytohormones > cytokinin > conjugation and degradation
